Pathway: Terpenoid backbone biosynthesis - Kosakonia radicincitans
KEGG pathway krd00900
Organism: Kosakonia radicincitans (Prokaryotes > Bacteria > Enterobacteria > Kosakonia)
Derived from the reference map by orthology, which does not show that the pathway is active here.
Class: Metabolism > Metabolism of terpenoids and polyketides

Terpenoids, also known as isoprenoids, are a large class of natural products consisting of isoprene (C5) units. There are two biosynthetic pathways, the mevalonate pathway and the non-mevalonate pathway or the MEP/DOXP pathway, for the terpenoid building blocks: isopentenyl diphosphate (IPP) and dimethylallyl diphosphate (DMAPP). The action of prenyltransferases then generates higher-order building blocks: geranyl diphosphate (GPP), farsenyl diphosphate (FPP), and geranylgeranyl diphosphate (GGPP), which are the precursors of monoterpenoids (C10), sesquiterpenoids (C15), and diterpenoids (C20), respectively. Condensation of these building blocks gives rise to the precursors of sterols (C30) and carotenoids (C40). The MEP/DOXP pathway is absent in higher animals and fungi, but in green plants the MEP/DOXP and mevalonate pathways co-exist in separate cellular compartments. The MEP/DOXP pathway, operating in the plastids, is responsible for the formation of essential oil monoterpenes and linalyl acetate, some sesquiterpenes, diterpenes, and carotenoids and phytol. The mevalonate pathway, operating in the cytosol, gives rise to triterpenes, sterols, and most sesquiterpenes.

C5 isoprenoid biosynthesis, non-mevalonate pathway (module M00096, complete in this genome):
1) D-Glyceraldehyde 3-phosphate + Pyruvate <=> 1-Deoxy-D-xylulose 5-phosphate. Pyruvate + D-Glyceraldehyde 3-phosphate <=> 1-Deoxy-D-xylulose 5-phosphate + CO2 (R05636, EC 2.2.1.7). Catalysed by 1-deoxy-D-xylulose-5-phosphate synthase: A3780_04480.
2) 1-Deoxy-D-xylulose 5-phosphate => 2-C-Methyl-D-erythritol 4-phosphate. 2-C-Methyl-D-erythritol 4-phosphate + NADP+ <=> 1-Deoxy-D-xylulose 5-phosphate + NADPH + H+ (R05688, EC 1.1.1.267). Catalysed by 1-deoxy-D-xylulose-5-phosphate reductoisomerase: A3780_03085.
3) 2-C-Methyl-D-erythritol 4-phosphate => 4-(Cytidine 5'-diphospho)-2-C-methyl-D-erythritol. 2-C-Methyl-D-erythritol 4-phosphate + CTP <=> 4-(Cytidine 5'-diphospho)-2-C-methyl-D-erythritol + Diphosphate (R05633, EC 2.7.7.60). Catalysed by 2-C-methyl-D-erythritol 4-phosphate cytidylyltransferase: A3780_19290.
4) 4-(Cytidine 5'-diphospho)-2-C-methyl-D-erythritol => 2-Phospho-4-(cytidine 5'-diphospho)-2-C-methyl-D-erythritol. 4-(Cytidine 5'-diphospho)-2-C-methyl-D-erythritol + ATP <=> 2-Phospho-4-(cytidine 5'-diphospho)-2-C-methyl-D-erythritol + ADP (R05634, EC 2.7.1.148). Catalysed by 4-diphosphocytidyl-2-C-methyl-D-erythritol kinase: A3780_12560.
5) 2-Phospho-4-(cytidine 5'-diphospho)-2-C-methyl-D-erythritol => 2-C-Methyl-D-erythritol 2,4-cyclodiphosphate. 2-Phospho-4-(cytidine 5'-diphospho)-2-C-methyl-D-erythritol <=> 2-C-Methyl-D-erythritol 2,4-cyclodiphosphate + CMP (R05637, EC 4.6.1.12). Catalysed by 2-C-methyl-D-erythritol 2,4-cyclodiphosphate synthase: ispF (A3780_19285).
6) 2-C-Methyl-D-erythritol 2,4-cyclodiphosphate => 1-Hydroxy-2-methyl-2-butenyl 4-diphosphate. 2-C-Methyl-D-erythritol 2,4-cyclodiphosphate + 2 Reduced ferredoxin <=> 1-Hydroxy-2-methyl-2-butenyl 4-diphosphate + H2O + 2 Oxidized ferredoxin (R08689, EC 1.17.7.1). Catalysed by (E)-4-hydroxy-3-methylbut-2-enyl-diphosphate synthase: A3780_17135. Alternatively: 1-Hydroxy-2-methyl-2-butenyl 4-diphosphate + H2O + Oxidized flavodoxin <=> 2-C-Methyl-D-erythritol 2,4-cyclodiphosphate + Reduced flavodoxin (R10859, EC 1.17.7.3). Catalysed by (E)-4-hydroxy-3-methylbut-2-enyl-diphosphate synthase: A3780_17135.
7) 1-Hydroxy-2-methyl-2-butenyl 4-diphosphate => Isopentenyl diphosphate. 1-Hydroxy-2-methyl-2-butenyl 4-diphosphate + 2 Reduced ferredoxin + 2 H+ <=> Isopentenyl diphosphate + 2 Oxidized ferredoxin + H2O (R05884, EC 1.17.7.4). Catalysed by 4-hydroxy-3-methylbut-2-en-1-yl diphosphate reductase: ispH (A3780_02450).
8) Isopentenyl diphosphate <=> Dimethylallyl diphosphate (R01123, EC 5.3.3.2). Catalysed by isopentenyl-diphosphate Delta-isomerase: A3780_19875.

C10-C20 isoprenoid biosynthesis, bacteria (module M00364, complete in this genome):
1) Dimethylallyl diphosphate + Isopentenyl diphosphate => Geranyl diphosphate. Dimethylallyl diphosphate + Isopentenyl diphosphate <=> Diphosphate + Geranyl diphosphate (R01658, EC 2.5.1.1). Catalysed by farnesyl diphosphate synthase: A3780_04485.
2) Geranyl diphosphate + Isopentenyl diphosphate => trans,trans-Farnesyl diphosphate. Geranyl diphosphate + Isopentenyl diphosphate <=> Diphosphate + trans,trans-Farnesyl diphosphate (R02003, EC 2.5.1.10). Catalysed by farnesyl diphosphate synthase: A3780_04485.
3) trans,trans-Farnesyl diphosphate + Isopentenyl diphosphate => Geranylgeranyl diphosphate. Reaction R02061. No gene is listed for this step.

Further reactions:
* Acetyl-CoA <=> Acetoacetyl-CoA. 2 Acetyl-CoA <=> CoA + Acetoacetyl-CoA (R00238, EC 2.3.1.9). Catalysed by acetyl-CoA C-acetyltransferase: A3780_19590, A3780_24490.
* trans-Anhydromevalonate 5-phosphate => Isopentenyl phosphate. trans-Anhydromevalonate 5-phosphate <=> Isopentenyl phosphate + CO2 (R12895, EC 4.1.1.126). Catalysed by flavin prenyltransferase: A3780_16045, A3780_19250, A3780_19865.
* 1-Hydroxy-2-methyl-2-butenyl 4-diphosphate => Dimethylallyl diphosphate. Dimethylallyl diphosphate + 2 Oxidized ferredoxin + H2O <=> 1-Hydroxy-2-methyl-2-butenyl 4-diphosphate + 2 Reduced ferredoxin + 2 H+ (R08210, EC 1.17.7.4). Catalysed by 4-hydroxy-3-methylbut-2-en-1-yl diphosphate reductase: ispH.
* trans,trans-Farnesyl diphosphate => di-trans,poly-cis-Undecaprenyl diphosphate. trans,trans-Farnesyl diphosphate + 8 Isopentenyl diphosphate <=> di-trans,poly-cis-Undecaprenyl diphosphate + 8 Diphosphate (R06447, EC 2.5.1.31). Catalysed by undecaprenyl diphosphate synthase: A3780_03090.
* trans,trans-Farnesyl diphosphate => all-trans-Octaprenyl diphosphate. trans,trans-Farnesyl diphosphate + 5 Isopentenyl diphosphate <=> all-trans-Octaprenyl diphosphate + 5 Diphosphate (R09248, EC 2.5.1.90). Catalysed by octaprenyl-diphosphate synthase: A3780_22080.

Compounds on the reference map, across all species:
Pyruvate; Acetyl-CoA; D-Glyceraldehyde 3-phosphate; Isopentenyl diphosphate; Dimethylallyl diphosphate; Acetoacetyl-CoA; Geranyl diphosphate; Geranylgeranyl diphosphate; (S)-3-Hydroxy-3-methylglutaryl-CoA; (R)-Mevalonate; trans,trans-Farnesyl diphosphate; (R)-5-Phosphomevalonate; (2E,6E)-Farnesol; (R)-5-Diphosphomevalonate; all-trans-Hexaprenyl diphosphate; cis-1,4-Polyisoprene; 2-trans,6-trans-Farnesal; all-trans-Nonaprenyl diphosphate; all-trans-Octaprenyl diphosphate; all-trans-Heptaprenyl diphosphate; Protein C-terminal S-farnesyl-L-cysteine; di-trans,poly-cis-Undecaprenyl diphosphate; Protein C-terminal S-farnesyl-L-cysteine methyl ester; Phytyl diphosphate; ditrans,polycis-Polyprenyl diphosphate; Polyprenol; 2-C-Methyl-D-erythritol 4-phosphate; 4-(Cytidine 5'-diphospho)-2-C-methyl-D-erythritol; 2-Phospho-4-(cytidine 5'-diphospho)-2-C-methyl-D-erythritol; 1-Deoxy-D-xylulose 5-phosphate; 2-C-Methyl-D-erythritol 2,4-cyclodiphosphate; 1-Hydroxy-2-methyl-2-butenyl 4-diphosphate; Isoprene; 2-cis,6-trans-Farnesyl diphosphate; all-trans-Decaprenyl diphosphate; trans,octacis-Decaprenyl diphosphate; Farnesylcysteine; 2-cis,6-cis-Farnesyl diphosphate; tritrans,heptacis-Undecaprenyl diphosphate; trans,polycis-Polyprenyl diphosphate; S-Farnesyl protein; trans,trans-Farnesyl phosphate; Isopentenyl phosphate; (R)-Mevalonate 3-phosphate; (R)-Mevalonate 3,5-bisphosphate; trans-Anhydromevalonate 5-phosphate

Modules complete in this genome:
* C10-C20 isoprenoid biosynthesis, bacteria (M00364)
* C5 isoprenoid biosynthesis, non-mevalonate pathway (M00096)

Related pathways:
* Glycolysis / Gluconeogenesis; Ubiquinone and other terpenoid-quinone biosynthesis; Cysteine and methionine metabolism
